Organism: Tolumonas auensis DSM 9187, genome GCF_000023065.1 (Gammaproteobacteria); 9 of 11 orthologous groups of one pathway present.

- ThiC, 4-amino-2-methyl-5-hydroxymethylpyrimidine (HMP) synthase ThiC (COG0422; EC 4.1.99.17): TOLA_RS05500 (WP_012729299.1, 615 aa)
- ThiD, Hydroxymethylpyrimidine/phosphomethylpyrimidine kinase (COG0351; EC 2.7.1.49;EC 2.7.4.7): TOLA_RS01160 (WP_012728446.1, 266 aa)
- ThiS, Sulfur carrier protein ThiS (COG2104): TOLA_RS05515 (WP_012729302.1, 66 aa)
- ThiE, Thiamine monophosphate synthase (COG0352; EC 2.5.1.3): TOLA_RS01165 (WP_012728447.1, 211 aa)
- ThiI, Adenylyl- and sulfurtransferase ThiI (COG0301; EC 2.8.1.4): TOLA_RS12740 (WP_015879545.1, 485 aa)
- ThiG, Thiazole synthase ThiGH, ThiG subunit (COG2022; EC 2.8.1.10): TOLA_RS05520 (WP_012729303.1, 259 aa)
- ThiH, 2-iminoacetate synthase ThiH (COG1060; EC 4.1.99.19): TOLA_RS05525 (WP_012729304.1, 380 aa)
- ThiL, Thiamine monophosphate kinase (COG0611; EC 2.7.4.16): TOLA_RS12830 (WP_015879563.1, 328 aa)
- ThiM, Hydroxyethylthiazole kinase (COG2145; EC 2.7.1.50): TOLA_RS01170 (WP_012728448.1, 267 aa)
Not found in this genome: ThiN (COG1564), ThiR (COG1992)

Pathway or system: Thiamine biosynthesis.
